A KEGG organism pathway
Organism: Aeromonas schubertii (Prokaryotes > Bacteria > other Gammaproteobacteria > Aeromonas)
Derived from the reference map by orthology, which does not show that the pathway is active here.
Only part of this genome's gene assignments is listed here.

Genes:
- ppiA (WL1483_2003): peptidylprolyl isomerase [K03767; EC 5.2.1.8]

Name of this pathway: Viral life cycle - HIV-1 - Aeromonas schubertii
KEGG pathway asr03250
Class: Genetic Information Processing > Information processing in viruses
